Purine catabolism in Ruminococcaceae bacterium D16
Subsystem of AGORA2 Ruminococcaceae bacterium D16, a genome-scale metabolic model of Ruminococcaceae bacterium D16, version 2.01. It holds 10 reactions and 8 genes.

- 5-amino-1-(5-phospho-D-ribosyl)imidazole-4-carboxylate + H+ -> 5-amino-1-(5-phospho-D-ribosyl)imidazole + CO2 in the cytosol. 5aizc decarboxylase (EC 4.1.1.21), encoded by 552398.3.peg.2070.
- H2O + IMP -> Inosine + phosphate in the cytosol. 5-Nucleotidase (IMP) (EC 3.1.3.5, 3.1.3.99), encoded by 552398.3.peg.1149.
- Inosine + phosphate <-> Hypoxanthine + alpha-D-Ribose 1-phosphate in the cytosol. Purine-Nucleoside Phosphorylase (Inosine) (EC 2.4.2.1, 2.4.2.15), encoded by 552398.3.peg.1431 and 552398.3.peg.1980.
- Deoxyinosine + phosphate <-> 2-Deoxy-D-ribose 1-phosphate + Hypoxanthine in the cytosol. Purine-Nucleoside Phosphorylase (Deoxyinosine) (EC 2.4.2.1, 2.4.2.4), encoded by 552398.3.peg.1431 and 552398.3.peg.1980.
- 2-deoxyadenosine + phosphate <-> 2-Deoxy-D-ribose 1-phosphate + Adenine in the cytosol. Purine-Nucleoside Phosphorylase (Deoxyadenosine) (EC 2.4.2.1), encoded by 552398.3.peg.1431 and 552398.3.peg.1980.
- Deoxyguanosine + phosphate <-> 2-Deoxy-D-ribose 1-phosphate + Guanine in the cytosol. Purine-Nucleoside Phosphorylase (Deoxyguanosine) (EC 2.4.2.1, 2.4.2.4), encoded by 552398.3.peg.1431 and 552398.3.peg.1980.
- Guanine + H2O + H+ -> Ammonium + Xanthine in the cytosol. Guanine Deaminase (EC 3.5.4.3), encoded by 552398.3.peg.2113.
- 5-Phospho-alpha-D-ribose 1-diphosphate + Xanthine -> Diphosphate + Xanthosine 5-phosphate in the cytosol. xanthine phosphoribosyltransferase (EC 2.4.2.22, 2.4.2.8), encoded by 552398.3.2482.peg.
- Diphosphate + Xanthosine 5-phosphate <-> 5-Phospho-alpha-D-ribose 1-diphosphate + Xanthine in the cytosol. Xanthine phosphoribosyltransferase, reversible (EC 2.4.2.22, 2.4.2.8), encoded by 552398.3.peg.1373 or 552398.3.peg.2482.
- Guanosine + phosphate <-> Guanine + alpha-D-Ribose 1-phosphate in the cytosol. Purine-Nucleoside Phosphorylase (Guanosine) (EC 2.4.2.1, 2.4.2.15), encoded by 552398.3.peg.1431 and 552398.3.peg.1980.

Genes: 552398.3.peg.2070, 552398.3.peg.2113, 552398.3.peg.1149, 552398.3.peg.1431, 552398.3.peg.1980, 552398.3.2482.peg, 552398.3.peg.1373, 552398.3.peg.2482